Organism: Clostridium pasteurianum DSM 525 = ATCC 6013. Proteins placed by automatic annotation (unreviewed entries).

Sub-pathway: GMP from XMP (L-Gln route)
Step 1 of 1: GMP synthase (glutamine-hydrolyzing) (EC 6.3.5.2). Genes: guaA (CLPA_c28500, A0A0H3J4S8)
  XMP + L-glutamine + ATP + H2O = GMP + L-glutamate + AMP + diphosphate + 2 H(+) [RHEA:11680]

Pathway: GMP biosynthesis (purine metabolism) in Clostridium pasteurianum DSM 525 = ATCC 6013.
